# Glutathione metabolism - Macrobrachium rosenbergii (giant freshwater prawn)
KEGG pathway mrj00480
Organism: Macrobrachium rosenbergii (giant freshwater prawn) (Eukaryotes > Animals > other Arthropods > Crustaceans)
Derived from the reference map by orthology, which does not show that the pathway is active here.
Only part of this genome's gene assignments is listed here.
Class: Metabolism > Metabolism of other amino acids

[Glutathione biosynthesis, glutamate => glutathione (module M00118, complete in this genome)]
1. L-Glutamate => gamma-L-Glutamyl-L-cysteine. ATP + L-Glutamate + L-Cysteine <=> ADP + Orthophosphate + gamma-L-Glutamyl-L-cysteine (R00894, EC 6.3.2.2). Catalysed by glutamate---cysteine ligase catalytic subunit: Gclc (136843810); glutamate---cysteine ligase regulatory subunit: Gclm (136830428).
2. gamma-L-Glutamyl-L-cysteine => Glutathione. ATP + gamma-L-Glutamyl-L-cysteine + Glycine <=> ADP + Orthophosphate + Glutathione (R00497, EC 6.3.2.3). Catalysed by glutathione synthase: 136849151.

[Further reactions]
- gamma-L-Glutamyl-L-cysteine => L-Cysteine + 5-Oxoproline. gamma-L-Glutamyl-L-cysteine <=> 5-Oxoproline + L-Cysteine (R02743, EC 4.3.2.9). Catalysed by gamma-glutamylcyclotransferase: 136828352.
- 5-Oxoproline => L-Glutamate. ATP + 5-Oxoproline + 2 H2O <=> ADP + Orthophosphate + L-Glutamate (R00251, EC 3.5.2.9). Catalysed by 5-oxoprolinase (ATP-hydrolysing): 136835045.
- Glutathione => Glutathione disulfide. Hydrogen peroxide + 2 Glutathione <=> Glutathione disulfide + 2 H2O (R00274, EC 1.11.1.9). Catalysed by glutathione peroxidase: 136834827, 136835187, 136850661.
- Glutathione => Cys-Gly + L-Glutamate. Glutathione + H2O <=> Cys-Gly + L-Glutamate (R00494, EC 3.4.19.13). Catalysed by gamma-glutamyltranspeptidase / glutathione hydrolase: 136826240; gamma-glutamyltranspeptidase / glutathione hydrolase / leukotriene-C4 hydrolase: 136826840, 136853137.
- Cys-Gly => Glycine + L-Cysteine. Cys-Gly + H2O <=> L-Cysteine + Glycine (R00899, EC 3.4.11.1, 3.4.11.2). Catalysed by leucyl aminopeptidase: Dip-B (136841424); aminopeptidase N: 136833190, 136833196, 136834730, 136835296, 136839175, 136842552, 136842553, 136843051, 136843167, 136843297, 136844915; cytosol aminopeptidase: 136851507.
- Glutathione + L-Amino acid => (5-L-Glutamyl)-L-amino acid + Cys-Gly. Glutathione + L-Amino acid <=> Cys-Gly + (5-L-Glutamyl)-L-amino acid (R01262, EC 2.3.2.2). Catalysed by gamma-glutamyltranspeptidase / glutathione hydrolase: 136826240; gamma-glutamyltranspeptidase / glutathione hydrolase / leukotriene-C4 hydrolase: 136826840, 136853137.
- (5-L-Glutamyl)-L-amino acid <=> 5-Oxoproline + L-Amino acid (R03749, EC 4.3.2.9). Catalysed by gamma-glutamylcyclotransferase: 136828352.
- Glutathione => Glutathione disulfide. Insulin + 2 Glutathione <=> Reduced insulin + Glutathione disulfide (R02824, EC 1.8.4.2). Catalysed by protein-disulfide reductase (glutathione): 136841515.
- Glutathione => Glutathione disulfide. Lipid hydroperoxide + 2 Glutathione <=> Lipid + Glutathione disulfide + 2 H2O (R03167, EC 1.11.1.12). Catalysed by phospholipid-hydroperoxide glutathione peroxidase: Gtpx (136852611).
- RX + Glutathione => R-S-Glutathione. RX + Glutathione <=> Halide + R-S-Glutathione (R03522, EC 2.5.1.18). Catalysed by glutathione S-transferase: 136825259, 136826841, 136826880, 136828881, 136832844, 136833277, 136835302, 136835927, 136843149, 136843302, 136843556, 136845257, 136848788, 136848789, 136849138, 136853202, 136853380, 136854541, 136854542, 136855261; prostaglandin-H2 D-isomerase / glutathione transferase: 136828051, 136828052, 136828370, 136834810, 136838703.
- R-S-Glutathione => R-S-Cysteinylglycine + L-Glutamate. R-S-Glutathione + H2O <=> R-S-Cysteinylglycine + L-Glutamate (R03916, EC 2.3.2.2). Catalysed by gamma-glutamyltranspeptidase / glutathione hydrolase: 136826240; gamma-glutamyltranspeptidase / glutathione hydrolase / leukotriene-C4 hydrolase: 136826840, 136853137.
- R-S-Cysteinylglycine => S-Substituted L-cysteine + Glycine. R-S-Cysteinylglycine + H2O <=> S-Substituted L-cysteine + Glycine (R04951, EC 3.4.11.1, 3.4.11.2). Catalysed by leucyl aminopeptidase: Dip-B; aminopeptidase N: 136833190, 136833196, 136834730, 136835296, 136839175, 136842552, 136842553, 136843051, 136843167, 136843297, 136844915; cytosol aminopeptidase: 136851507.
- S-Substituted L-cysteine + Acetyl-CoA => S-Substituted N-acetyl-L-cysteine. Acetyl-CoA + S-Substituted L-cysteine <=> CoA + S-Substituted N-acetyl-L-cysteine (R04950, EC 2.3.1.80). Catalysed by N-acetyltransferase 8: 136842882.
- Glutathione => Glutathione disulfide. Protein dithiol + Glutathione disulfide <=> Protein disulfide + 2 Glutathione (R03915, EC 1.8.4.2). Catalysed by protein-disulfide reductase (glutathione): 136841515.
- Glutathione <=> Cys-Gly + 5-Oxoproline (R11861, EC 4.3.2.7). Catalysed by glutathione-specific gamma-glutamylcyclotransferase: 136826317, 136830830.
- Glutathione => Glutathione disulfide. 2 Glutathione + ROOH <=> Glutathione disulfide + H2O + ROH (R12578, EC 1.11.1.27). Catalysed by peroxiredoxin 6: Prx6a (136845278).
- Spermidine => Spermine. S-Adenosylmethioninamine + Spermidine <=> 5'-Methylthioadenosine + Spermine (R02869, EC 2.5.1.22). Catalysed by spermine synthase: Sms (136850183).
- Tryparedoxin => Tryparedoxin disulfide. 2'-Deoxyribonucleoside diphosphate + Tryparedoxin disulfide + H2O <=> Ribonucleoside diphosphate + Tryparedoxin (R08363, EC 1.17.4.1). Catalysed by ribonucleoside-diphosphate reductase subunit M1: RnrL (136844465); ribonucleoside-diphosphate reductase subunit M2: RnrS (136849331).
- Trypanothione => Trypanothione disulfide. 2'-Deoxyribonucleoside diphosphate + Trypanothione disulfide + H2O <=> Ribonucleoside diphosphate + Trypanothione (R08364, EC 1.17.4.1). Catalysed by ribonucleoside-diphosphate reductase subunit M1: RnrL; ribonucleoside-diphosphate reductase subunit M2: RnrS.
- NADP+ => NADPH. Isocitrate + NADP+ <=> 2-Oxoglutarate + CO2 + NADPH + H+ (R00267, EC 1.1.1.42). Catalysed by isocitrate dehydrogenase: Idh (136828442), 136852597.
- NADP+ => NADPH. 6-Phospho-D-gluconate + NADP+ <=> D-Ribulose 5-phosphate + CO2 + NADPH + H+ (R01528, EC 1.1.1.44). Catalysed by 6-phosphogluconate dehydrogenase: Pgd (136854886).
- NADP+ => NADPH. beta-D-Glucose 6-phosphate + NADP+ <=> D-Glucono-1,5-lactone 6-phosphate + NADPH + H+ (R02736, EC 1.1.1.363, 1.1.1.49). Catalysed by glucose-6-phosphate 1-dehydrogenase: 136850106.
- L-Ornithine => Putrescine. L-Ornithine <=> Putrescine + CO2 (R00670, EC 4.1.1.17). Catalysed by ornithine decarboxylase: 136846729, 136851369.
- Putrescine => Spermidine. S-Adenosylmethioninamine + Putrescine <=> 5'-Methylthioadenosine + Spermidine (R01920, EC 2.5.1.16). Catalysed by spermidine synthase: SpdS (136831542).
- Cadaverine => Aminopropylcadaverine. S-Adenosylmethioninamine + Cadaverine <=> 5'-Methylthioadenosine + Aminopropylcadaverine (R08359, EC 2.5.1.16). Catalysed by spermidine synthase: SpdS.

[Modules complete in this genome]
- Glutathione biosynthesis, glutamate => glutathione (M00118)
